# Cell cycle organisation > DNA replication > elongation > DNA polymerase alpha complex > replication fork tethering component POLA2

Organism: Solanum tuberosum
Source: MapMan bin assignment (PLAZA 5.0)

Genes assigned to this bin (1):
- LOC102588311 (DNA polymerase alpha subunit B)

Identifier: 13.2.3.1.2
Parent bin: Cell cycle organisation > DNA replication > elongation > DNA polymerase alpha complex
